Two-component system - Paludibacterium flexuosum
KEGG pathway pflx02020
Organism: Paludibacterium flexuosum (Prokaryotes > Bacteria > Betaproteobacteria > Paludibacterium)
The steps and any description are KEGG's general ones. This genome's genes are matched to them by orthology.
Only part of this genome's gene assignments is listed here.
Class: Environmental Information Processing > Signal transduction

Two-component signal transduction systems enable bacteria to sense, respond, and adapt to changes in their environment or in their intracellular state. Each two-component system consists of a sensor protein-histidine kinase (HK) and a response regulator (RR). In the prototypical two-component pathway, the sensor HK phosphorylates its own conserved His residue in response to a signal(s) in the environment. Subsequently, the phosphoryl group of HK is transferred onto a specific Asp residue on the RR. The activated RR can then effect changes in cellular physiology, often by regulating gene expression. Two-component pathways thus often enable cells to sense and respond to stimuli by inducing changes in transcription.

## Genes
* ccoO (THUN1379_31890): cytochrome c oxidase cbb3-type subunit II [K00405]
* motA (THUN1379_04840): flagellar motor stator protein MotA [K02556]
* glnB (THUN1379_07280): nitrogen regulatory protein P-II 1 [K04751]
* ompR (THUN1379_22900): two-component system, OmpR family, phosphate regulon response regulator OmpR [K07659]
